DUMP biosynthesis in Lichtheimia corymbifera JMRC:FSU:9682

Class: Pyrimidine metabolism. Proteins placed by automatic annotation (unreviewed entries).

Sub-pathway: dUMP from dCTP (dUTP route)
Step 2 of 2: dUTP diphosphatase (EC 3.6.1.23). Genes: LCOR_04737.1 (A0A068RWL1)
  dUTP + H2O = dUMP + diphosphate + H(+) [RHEA:10248]
